UDP-alpha-D-glucuronate biosynthesis in Mycobacterium simiae

Class: Nucleotide-sugar biosynthesis. Proteins placed by automatic annotation (unreviewed entries).

Sub-pathway: UDP-alpha-D-glucuronate from UDP-alpha-D-glucose
Step 1 of 1: UDP-glucose 6-dehydrogenase (EC 1.1.1.22). Genes: B5M45_20530 (A0A1X0XYK3), B5M45_13200 (A0A1X0Y5E8), B5M45_09220 (A0A1X0Y9I7), B5M45_06360 (A0A1X0YC58), F0Q45_12355 (A0A5B1BNG5), F0Q45_13090 (A0A5B1BQV2)
  UDP-alpha-D-glucose + 2 NAD(+) + H2O = UDP-alpha-D-glucuronate + 2 NADH + 3 H(+) [RHEA:23596]
